Vitamins and Cofactor Biosynthesis in Oleispira antarctica RB 8
Subsystem of EMBL GEMs Oleispira antarctica RB 8, a genome-scale metabolic model of Oleispira antarctica RB 8. It holds 5 reactions and 3 genes.
The model file names no subsystems; reactions are grouped by the subsystem or pathway that their identifiers have in BiGG, VMH, KEGG or MetaCyc, so a group may be only a fragment of its pathway.

reaction | equation | compartment | EC | gene rule | PMID
ACPS: Acyl Carrier Protein Synthase | Coenzyme A + H2O => 2 H+ + Pantetheine 4'-phosphate + Adenosine 3',5'-bisphosphate | cytosol | 3.6.1.- | WP_046009811.1 | -
HMPK2: Hydroxymethylpyrimidine kinase (CTP) | 4-Amino-5-hydroxymethyl-2-methylpyrimidine + CTP => 4-Amino-2-methyl-5-phosphomethylpyrimidine + CDP + H+ | cytosol | - | WP_046009235.1 | -
HMPK3: Hydroxymethylpyrimidine kinase (UTP) | 4-Amino-5-hydroxymethyl-2-methylpyrimidine + UTP => 4-Amino-2-methyl-5-phosphomethylpyrimidine + H+ + UDP | cytosol | - | WP_046009235.1 | -
HMPK4: Hydroxymethylpyrimidine kinase (GTP) | 4-Amino-5-hydroxymethyl-2-methylpyrimidine + GTP => 4-Amino-2-methyl-5-phosphomethylpyrimidine + GDP + H+ | cytosol | - | WP_046009235.1 | -
PPNCL: Phosphopantothenate-cysteine ligase | D-4'-Phosphopantothenate + CTP + L-Cysteine => N-((R)-4-Phosphopantothenoyl)-L-cysteine + CDP + H+ + Phosphate | cytosol | 6.3.2.5 | WP_046010618.1 | -

Genes: WP_046009811.1, WP_046009235.1, WP_046010618.1